One subsystem of Path2Models BMID000000140272, a genome-scale metabolic model of Drosophila simulans: 5 reactions and 24 genes.
The model assigns no subsystems; reactions are grouped by the KEGG pathway of their KEGG reaction, so a group may be only a fragment of its pathway. Arrows are two-way because the pipeline did not curate directions.

reaction | equation | compartment | EC | gene rule | PMID
2,5-dioxopentanoate:NADP+ 5-oxidoreductase | H2O + NADP(+) + 2,5-dioxopentanoate <-> 2 H(+) + 2-oxoglutarate + NADPH | intracellular | 1.2.1.-, 1.2.1.26, 1.2.1.3 | Dsim_GD18107 or Dsim_GD23600 | -
UDP-glucose:NAD+ 6-oxidoreductase | H2O + UDP-D-glucose(2-) + 2 NAD(+) <-> 3 H(+) + 2 NADH(2-) + UDP-alpha-D-glucuronate(3-) | intracellular | 1.1.1.22 | Dsim_GD13103 | -
D-Glucuronolactone:NAD+ oxidoreductase | 3 H(+) + NADH(2-) + D-glucarate <-> D-glucurono-6,3-lactone + 2 H2O + NAD(+) | intracellular | 1.2.1.3 | Dsim_GD12292 or Dsim_GD18107 or Dsim_GD23600 | -
UDP-glucuronate glucuronohydrolase | H2O + UDP-alpha-D-glucuronate(3-) <-> H(+) + UDP + D-glucopyranuronate | intracellular | 2.4.1.17, 3.2.1.- | Dsim_GD12307 or Dsim_GD16447 or Dsim_GD18734 or Dsim_GD20543 or Dsim_GD20680 or Dsim_GD20681 or Dsim_GD20682 or Dsim_GD20684 or Dsim_GD20686 or Dsim_GD21706 or Dsim_GD23396 or Dsim_GD23454 or Dsim_GD24083 or Dsim_GD24084 or Dsim_GD24159 or Dsim_GD25117 or Dsim_GD25217 or Dsim_GD25218 or Dsim_GD25513 | -
myo-Inositol:oxygen oxidoreductase | H(+) + H2O + D-glucopyranuronate <-> myo-inositol + dioxygen | intracellular | 1.13.99.1 | Dsim_GD14365 | -

Genes: Dsim_GD13103, Dsim_GD18107, Dsim_GD23600, Dsim_GD14365, Dsim_GD12292, Dsim_GD12307, Dsim_GD16447, Dsim_GD18734, Dsim_GD20543, Dsim_GD20680, Dsim_GD20681, Dsim_GD20682, Dsim_GD20684, Dsim_GD20686, Dsim_GD21706, Dsim_GD23396, Dsim_GD23454, Dsim_GD24083, Dsim_GD24084, Dsim_GD24159, Dsim_GD25117, Dsim_GD25217, Dsim_GD25218, Dsim_GD25513

Subsystem: Ascorbate and aldarate metabolism